Organism: Acanthosepion pharaonis. Proteins placed by automatic annotation (unreviewed entries).

Other members. Genes: SPHA_79888 (A0A812ES38)

Pathway: protein lipoylation via exogenous pathway (protein modification) in Acanthosepion pharaonis.
